# C5-Branched dibasic acid metabolism - Roseimaritima multifibrata
KEGG pathway rml00660
Organism: Roseimaritima multifibrata (Prokaryotes > Bacteria > Planctomycetota > Roseimaritima)
The steps and any description are KEGG's general ones. This genome's genes are matched to them by orthology.
Class: Metabolism > Carbohydrate metabolism

Isoleucine biosynthesis, pyruvate => 2-oxobutanoate (module M00535, partly present)
(1) Pyruvate => (R)-2-Methylmalate. Reaction R07399. No gene is listed for this step.
(2) (R)-2-Methylmalate <=> 2-Methylmaleate. (R)-2-Methylmalate <=> 2-Methylmaleate + H2O (R03896, EC 4.2.1.35). Catalysed by 3-isopropylmalate/(R)-2-methylmalate dehydratase large subunit: leuC (FF011L_52410); 3-isopropylmalate/(R)-2-methylmalate dehydratase small subunit: leuD (FF011L_52420).
(3) 2-Methylmaleate <=> D-erythro-3-Methylmalate. 2-Methylmaleate + H2O <=> D-erythro-3-Methylmalate (R03898, EC 4.2.1.35). Catalysed by 3-isopropylmalate/(R)-2-methylmalate dehydratase large subunit: leuC; 3-isopropylmalate/(R)-2-methylmalate dehydratase small subunit: leuD.
(4) D-erythro-3-Methylmalate <=> 2-Oxobutanoate. 2-Oxobutanoate + CO2 + NADH + H+ <=> D-erythro-3-Methylmalate + NAD+ (R00994, EC 1.1.1.85). Catalysed by 3-isopropylmalate dehydrogenase: leuB (FF011L_12680).

Further reactions
Pyruvate => (S)-2-Acetolactate. (S)-2-Acetolactate + CO2 <=> 2 Pyruvate (R00226, EC 2.2.1.6). Catalysed by acetolactate synthase I/II/III large subunit: ilvB (FF011L_21810); acetolactate synthase I/III small subunit: ilvH (FF011L_14570).
Itaconate <=> Itaconyl-CoA. ATP + Itaconate + CoA <=> ADP + Orthophosphate + Itaconyl-CoA (R02404, EC 6.2.1.5). Catalysed by succinyl-CoA synthetase alpha subunit: sucD_2 (FF011L_44970); succinyl-CoA synthetase beta subunit: sucC (FF011L_44960).
